Oryza sativa japonica: enzymatic reactions outside pathways, EC 6.2

Source: OryzaCyc

Reactions:
- a medium chain fatty acid + coenzyme A + ATP => a medium-chain fatty acyl-CoA + AMP + pyrophosphate (EC 6.2.1.2; RXN-19957)
   enzyme: medium-chain acyl-CoA ligase, encoded by Os02g0119200, Os03g0101000, Os04g0674700
- malonate + coenzyme A + ATP => malonyl-CoA + AMP + pyrophosphate (EC 6.2.1.76; RXN-12359)
   enzyme: malonate--CoA ligase, encoded by Os01g0761300
- ATP + 3-methylbutanoate + coenzyme A => pyrophosphate + AMP + 3-methylbutanoyl-CoA (EC 6.2.1.1; RXN-18446)
   enzyme: acetate--CoA ligase, encoded by Os01g0342900
- a long-chain fatty acid + ACP + ATP => Long-Chain-Acyl-ACPs + AMP + pyrophosphate (EC 6.2.1.20; ACYLACPSYNTH-RXN)
   enzyme: long-chain-fatty-acid--[acyl-carrier-protein] ligase, encoded by Os03g0845500, Os09g0512200
- (E)-8-methylnon-6-enoate + coenzyme A + ATP => (E)-8-methylnon-6-enoyl-CoA + ADP + phosphate (EC 6.2.1.3; RXN-21443)
   enzyme: long-chain-fatty-acid--CoA ligase, encoded by Os06g0158000
- an [E1 NEDD8-activating enzyme]-L-cysteine + a [NEDD8] C-terminal glycine + ATP => an [E1 NEDD8-activating enzyme]-S-[NEDD8 protein]-yl-L-cysteine + AMP + pyrophosphate (EC 6.2.1.64; RXN-18742)
   enzyme: E1 NEDD8-activating enzyme, encoded by Os07g0586500, Os03g0820100, Os01g0271500
- 4-hydroxybutanoate + ATP + coenzyme A => 4-hydroxybutanoyl-CoA + AMP + pyrophosphate (EC 6.2.1.40; RXN-9092)
   enzyme: 4-hydroxybutyrate--CoA ligase (AMP-forming), encoded by Os09g0380000
- hex-5-enoate + ACP + ATP => a 5-hexenoyl-[acp] + AMP + pyrophosphate (EC 6.2.1.47; RXN-16463)
   enzyme: medium-chain-fatty-acid--[acyl-carrier-protein] ligase, encoded by Os04g0473900
- hexanoate + ACP + ATP => Hexanoyl-ACPs + AMP + pyrophosphate (EC 6.2.1.47; RXN-16468)
   enzyme: medium-chain-fatty-acid--[acyl-carrier-protein] ligase, encoded by Os04g0473900
- a medium chain fatty acid + ACP + ATP => Medium-Chain-Acyl-ACPs + AMP + pyrophosphate (EC 6.2.1.47; RXN-16469)
   enzyme: medium-chain-fatty-acid--[acyl-carrier-protein] ligase, encoded by Os04g0473900
